Organism: Sequoiadendron giganteum
Source: MapMan bin assignment (PLAZA 5.0)

Methylsterol monooxygenase component SMO1 (1):
SEGI_05833

Methylsterol monooxygenase component SMO2 (1):
SEGI_30970

3-beta hydroxysteroid dehydrogenase component CSD (2):
SEGI_01118 SEGI_14775

Sterone ketoreductase component SKR (9):
SEGI_10834, SEGI_06488, SEGI_19369, SEGI_23385, SEGI_39033, SEGI_04659, SEGI_37998, SEGI_24996, SEGI_31711

MapMan bin: Lipid metabolism > phytosterol biosynthesis > phytosterol C4-demethylation complex
Identifier: 5.5.2
Parent bin: Lipid metabolism > phytosterol biosynthesis
Child terms with annotated genes: Lipid metabolism > phytosterol biosynthesis > phytosterol C4-demethylation complex > methylsterol monooxygenase component SMO1 (1); Lipid metabolism > phytosterol biosynthesis > phytosterol C4-demethylation complex > methylsterol monooxygenase component SMO2 (1); Lipid metabolism > phytosterol biosynthesis > phytosterol C4-demethylation complex > 3-beta hydroxysteroid dehydrogenase component CSD (2); Lipid metabolism > phytosterol biosynthesis > phytosterol C4-demethylation complex > sterone ketoreductase component SKR (9)
